# Neuroactive ligand signaling - Pangasianodon hypophthalmus (striped catfish)
KEGG pathway phyp04082
Organism: Pangasianodon hypophthalmus (striped catfish) (Eukaryotes > Animals > Fishes > Siluriformes)
The steps and any description are KEGG's general ones. This genome's genes are matched to them by orthology.
Class: Environmental Information Processing > Signaling molecules and interaction

[Interactions and regulation (reference wiring, genes placed by orthology)]
L-Glutamate is linked to grm1a group (grm1a, grm1b, grm5a, grm5b), grm2a group (grm2a, grm2b, grm3, grm4, grm6a, grm7, grm8b, grm8a, 113534431 [GRM4]), grin3a group (grin3a, grin3ba, grin3bb, grin1a, grin1b, grin2ab, grin2aa, grin2ba, grin2bb, grin2cb, grin2ca, grin2da, grin2db), gria1b group (gria1b, gria2b, gria3a, gria3b), grik1a group (grik1a, grik1b, grik3, grik4, grik5) and slc1a1 group (slc1a1, slc1a9, slc1a2b, slc1a2a, slc1a3a, slc1a3b, slc1a7b, slc1a8a, slc1a7a, 113534186 [SLC1A6], 113534304 [SLC1A6]) (relation type not given).
grm1a group activates gnaq/113531146 [GNAQ] and gnas/113533656 [GNAS].
gnaq/113531146 [GNAQ] activates plcb2 group (plcb2, plcb4a, plcb3, plcb4, plcb1l, 113538670 [PLCB]).
plcb2 group is linked to prkcab group (prkcab, prkcaa, prkcbb, prkcba, prkcg) via Diacylglycerol.
gnas/113533656 [GNAS] activates adcy1a group (adcy1a, adcy1b, adcy2a, adcy2b, adcy3a, adcy5, adcy6b, adcy7, adcy8, adcy9a, si:dkey-206f10.1, 113544317 [ADCY4]).
adcy1a group is linked to prkacbb group (prkacbb, prkacba, prkacab, prkacaa) via 3',5'-Cyclic AMP.
grm2a group activates gnb5a group (gnb5a, gnb5b, gnai3, gnaia, gnai2a, gnb1b, gnb1a, gnb2, gnb3b, gnb3a, gng3, gng5, gng7, gng10, gngt1, gngt2b, gng13b, gng13a, gng2, gng14, gng12b, gng12a, gng8, si:dkey-204f11.64, si:ch211-286b5.5).
gnb5a group inhibits adcy1b group (adcy1a, adcy1b, adcy2a, adcy2b, adcy3a, adcy5, adcy6b, adcy7, adcy8, adcy9a, si:dkey-206f10.1, 113544317 [ADCY4], 113538873 [GABRR]).
Calcium cation/Sodium cation is linked to grin3a group (relation type not given).
Sodium cation is linked to gria1b group (relation type not given).
L-Adrenaline/L-Noradrenaline is linked to adra1d group (adra1d, adra1ba, adra1bb, adra1aa, adra1ab), adrb1/adrb2a/adrb2b, adra2a group (adra2a, adra2da, adra2db, adra2c, 113546141 [ADRA2B], 113546142 [ADRA2B], 113545716 [ADRA2C]) and slc6a2 (relation type not given).
adra1d group activates gna11b group (gna11b, gnaq, 113527868 [GNA11], 113531146 [GNAQ]).
gna11b group activates plcb2 group.
adra2a group activates gnb5a group.
gnb5a group inhibits adcy1a group.
adrb1/adrb2a/adrb2b activates gnas/113533656 [GNAS].
L-Adrenaline/L-Noradrenaline is linked to slc18a2/slc18a1 (relation type not given).
Sodium cation/Calcium cation is linked to grik1a group (relation type not given).
L-Glutamate is linked to slc17a7a group (slc17a7a, slc17a6a, slc17a8, slc17a6b, slc17a7b) (relation type not given).
Histamine is linked to hrh1, hrh2b/hrh2a and hrh3/113526521 [HRH3]/113532271 [HRH3] (relation type not given).
hrh3/113526521 [HRH3]/113532271 [HRH3] activates gnb5a group.
hrh2b/hrh2a activates gnas/113533656 [GNAS].
hrh1 activates gna11b group.
Histamine is linked to slc18a2/slc18a1 (relation type not given).
4-Aminobutanoate is linked to gabbr2/gabbr1a/gabbr1b, gabra1 group (gabra1, gabra6a, gabra5, gabrb2a, gabrb1, gabrb3, gabrd, gabrg2, gabrg1, gabrg3, gabrzb, gabrb4, 113538873 [GABRR], 113528703 [GABRA], 113524599 [GABRB]) and slc6a1l group (slc6a1l, slc6a1b, slc6a1a, slc6a11b, slc6a13, 113534453 [SLC6A12], 113534467 [SLC6A12], 113541442 [SLC6A12], 113541443 [SLC6A12], 113527532 [SLC6A13], 113531968 [SLC6A13], 113532402 [SLC6A13], 113536620 [SLC6A13], 113536633 [SLC6A13], 113536636 [SLC6A13]) (relation type not given).
gabbr2/gabbr1a/gabbr1b activates gnb5a group.
Glycine is linked to glra1 group (glra1, glrbb, glrba, glra3) and slc6a5/slc6a9 (relation type not given).
Cl- is linked to glra1 group (relation type not given).
4-Aminobutanoate is linked to slc32a1/113533240 [SLC32A] (relation type not given).
ATP/ADP/UTP is linked to p2ry1 group (p2ry1, p2ry4, p2ry6, 113529538 [P2RY1], 113529694 [P2RY1], si:dkey-78k11.9, 113526825 [P2RY2], 113526884 [P2RY2], 113535910 [P2RY11], 113536085 [P2RY11]) (relation type not given).
p2ry1 group activates gna11b group.
ATP is linked to 113535910 [P2RY11]/113536085 [P2RY11] (relation type not given).
113535910 [P2RY11]/113536085 [P2RY11] activates gnas/113533656 [GNAS].
Acetylcholine is linked to chrm1a group (chrm1a, chrm1b, chrm3b, chrm5a, chrm5b, 113544995 [CHRM3]), chrm2b/chrm2a/chrm4a and chrna3 group (chrna3, chrna4b, chrna11, chrna7a, chrna8, chrnb5a, chrnb4, chrna6, 113529634 [CHRNA7]) (relation type not given).
chrm2b/chrm2a/chrm4a activates gnb5a group.
chrm1a group activates gna11b group.
Glycine is linked to slc32a1/113533240 [SLC32A] (relation type not given).
ADP/UDP-glucose is linked to p2ry12 group (p2ry12, gpr171, 113543038 [P2RY13], 113543045 [P2RY13], 113539170 [P2RY14]) (relation type not given).
p2ry12 group activates gnb5a group.
ATP is linked to p2rx2 group (p2rx2, p2rx1, p2rx3b, p2rx3a, p2rx4a, p2rx5, p2rx8) (relation type not given).
ATP is linked to adora1b/113539504 [ADORA1]/113538754 [ADORA3] (relation type not given).
adora1b/113539504 [ADORA1]/113538754 [ADORA3] activates gnas/113533656 [GNAS].
Adenosine is linked to adora2ab/adora2b (relation type not given).
adora2ab/adora2b activates gnb5a group.
Sodium cation/Calcium cation is linked to p2rx2 group (relation type not given).
ache/si:dkey-30c15.17 is linked to chata/113527245 [CHAT] via Choline.
chata/113527245 [CHAT] is linked to slc18a3a/113527222 [SLC18A3] via Acetylcholine.
Sodium cation/Calcium cation is linked to chrna3 group (relation type not given).
pomcb/pomca activates mc3r/mc4r.
mc3r/mc4r activates gnas/113533656 [GNAS].
ATP is linked to slc17a9b/slc17a9a (relation type not given).
Dopamine is linked to drd1a/drd1b, drd5a/113547737 [DRD5], drd2b group (drd2b, drd2a, drd3, drd4a, drd4b) and slc6a3 (relation type not given).
drd1a/drd1b activates gnaq/113531146 [GNAQ].
drd2b group activates gnb5a group.
gnb5a group inhibits adcy5.
drd5a/113547737 [DRD5] activates gnal group (gnal, gnal2, gnas, 113533656 [GNAS]).
gnal group activates adcy5.
adcy5 is linked to prkacbb group via 3',5'-Cyclic AMP.
Dopamine is linked to slc18a2/slc18a1 (relation type not given).
agrp inhibits mc3r/mc4r.
pomcb/pomca activates ogfrl1 group (ogfrl1, ogfr, oprd1b, oprd1a, oprk1, oprl1, oprm1, 113539542 [OGFR], 113539543 [OGFR], 113539544 [OGFR], 113540433 [OPRK1], 113530601 [OPRL1]).
ogfrl1 group activates gnb5a group.
pdyn activates ogfrl1 group.
penkb/penka activates ogfrl1 group.
tac1/si:ch211-131k2.2 activates tacr1a.
tacr1a activates gna11b group.
Serotonin is linked to htr2aa group (htr2aa, htr2b, htr2ab, htr2cl1, 113541391 [HTR2]), htr4 group (htr4, htr6, htr7, htr7c, htr7a, si:dkey-247m21.3), htr1fa group (htr1fa, htr1e, htr1fb, htr1b, htr1ab, htr1d, htr5ab, htr5aa, 113525546 [HTR1], 113528782 [HTR1], 113532719 [HTR1]), 113528557 [HTR3]/113536758 [HTR3] and slc6a4a/slc6a4b (relation type not given).
htr1fa group activates gnb5a group.
htr4 group activates gnas/113533656 [GNAS].
htr2aa group activates gna11b group.
tac1 activates tacr2.
tacr2 activates gna11b group.
tac3a activates tacr3l/tacr3a/113525310 [TACR3].
tacr3l/tacr3a/113525310 [TACR3] activates gna11b group.
Sodium cation is linked to 113528557 [HTR3]/113536758 [HTR3] (relation type not given).
Serotonin is linked to slc18a2/slc18a1 (relation type not given).

[Genes]
113527245: choline O-acetyltransferase-like [K00623; EC 2.3.1.6]
chata (113544018): choline O-acetyltransferase [K00623; EC 2.3.1.6]
si:dkey-30c15.17 (113526677): cAMP-regulated D2 protein-like [K01049; EC 3.1.1.7]
ache (113539917): acetylcholinesterase [K01049; EC 3.1.1.7]
prkcab (113527932): protein kinase C alpha type-like [K02677; EC 2.7.11.13]
prkcaa (113538454): protein kinase C alpha type [K02677; EC 2.7.11.13]
chrm1a (113529234): muscarinic acetylcholine receptor M3-like [K04129]
chrm1b (113531191): muscarinic acetylcholine receptor M1-like [K04129]
chrm2b (113528685): muscarinic acetylcholine receptor M2-like [K04130]
chrm2a (113529780): muscarinic acetylcholine receptor M2 [K04130]
chrm3b (113527089): muscarinic acetylcholine receptor M3 [K04131]
113544995: muscarinic acetylcholine receptor M3-like [K04131]
chrm4a (113546707): muscarinic acetylcholine receptor M4 [K04132]
chrm5a (113530104): muscarinic acetylcholine receptor M5-like [K04133]
chrm5b (113531940): muscarinic acetylcholine receptor M5 [K04133]
adra1aa (113524470): alpha-1A adrenergic receptor-like [K04135]
adra1ab (113544181): alpha-1A adrenergic receptor-like [K04135]
adra1ba (113541500): alpha-1B adrenergic receptor [K04136]
adra1bb (113547160): alpha-1A adrenergic receptor-like [K04136]
adra1d (113545706): alpha-1D adrenergic receptor [K04137]
adra2a (113547616): alpha-2A adrenergic receptor [K04138]
113546141: alpha-2B adrenergic receptor-like [K04139]
113546142: alpha-2B adrenergic receptor-like [K04139]
adra2da (113529498): alpha-2Da adrenergic receptor-like [K04140]
adra2db (113541651): alpha-2Db adrenergic receptor-like [K04140]
adra2c (113544082): alpha-2C adrenergic receptor [K04140]
113545716: alpha-2 adrenergic receptor-like [K04140]
adrb1 (113527186): beta-1 adrenergic receptor isoform X1 [K04141]
adrb2a (113529259): beta-2 adrenergic receptor-like [K04142]
adrb2b (113541827): beta-2 adrenergic receptor-like [K04142]
drd1a (113529569): D(1) dopamine receptor-like [K04144]
drd1b (113541698): D(1A) dopamine receptor [K04144]
drd2b (113531666): D(2) dopamine receptor A-like [K04145]
drd2a (113532573): LOW QUALITY PROTEIN: D(2) dopamine receptor [K04145]
drd3 (113541240): D(3) dopamine receptor [K04146]
drd4a (113529991): D(4) dopamine receptor [K04147]
drd4b (113536780): D(4) dopamine receptor-like [K04147]
hrh1 (113538079): histamine H1 receptor [K04149]
hrh2b (113524164): histamine H2 receptor-like [K04150]
hrh2a (113529978): histamine H2 receptor-like isoform X1 [K04150]
113526521: histamine H3 receptor-like [K04151]
113532271: histamine H3 receptor-like [K04151]
hrh3 (113540957): histamine H3 receptor-like [K04151]
113525546: 5-hydroxytryptamine receptor 1A-alpha-like [K04153]
htr1fa (113526106): 5-hydroxytryptamine receptor 1F-like [K04153]
113528782: 5-hydroxytryptamine receptor 1B-like [K04153]
htr1e (113529523): 5-hydroxytryptamine receptor 1E [K04153]
113532719: G-protein coupled receptor 26-like [K04153]
htr1fb (113537568): 5-hydroxytryptamine receptor 1F-like [K04153]
htr1b (113538834): 5-hydroxytryptamine receptor 1B-like [K04153]
htr1ab (113543230): 5-hydroxytryptamine receptor 1A-beta-like [K04153]
htr1d (113545086): 5-hydroxytryptamine receptor 1D-like [K04153]
htr2aa (113524671): 5-hydroxytryptamine receptor 2A-like [K04157]
htr2b (113536532): 5-hydroxytryptamine receptor 2B [K04157]
htr2ab (113538455): 5-hydroxytryptamine receptor 2A-like [K04157]
htr2cl1 (113540633): 5-hydroxytryptamine receptor 2C [K04157]
113541391: 5-hydroxytryptamine receptor 2C-like [K04157]
htr4 (113528999): 5-hydroxytryptamine receptor 4 isoform X1 [K04160]
si:dkey-247m21.3 (113543199): 5-hydroxytryptamine receptor 4-like [K04160]
htr5ab (113540563): 5-hydroxytryptamine receptor 5A [K04161]
htr5aa (113543380): 5-hydroxytryptamine receptor 5A-like [K04161]
htr6 (113530823): 5-hydroxytryptamine receptor 6 [K04162]
htr7 (113527283): 5-hydroxytryptamine receptor 7 [K04163]
htr7c (113536848): 5-hydroxytryptamine receptor 7-like [K04163]
htr7a (113547738): 5-hydroxytryptamine receptor 7-like [K04163]
mc3r (113526960): melanocortin receptor 3-like [K04201]
mc4r (113543125): melanocortin receptor 4 [K04202]
oprd1b (113526755): delta-type opioid receptor-like isoform X1 [K04213]
oprd1a (113543771): LOW QUALITY PROTEIN: delta-type opioid receptor-like [K04213]
oprk1 (113539870): delta-type opioid receptor-like [K04214]
113540433: delta-type opioid receptor-like [K04214]
oprm1 (113537578): delta-type opioid receptor-like [K04215]
oprl1 (113530276): delta-type opioid receptor-like [K04216]
113530601: delta-type opioid receptor-like [K04216]
tacr1a (113542384): substance-P receptor-like [K04222]
tacr2 (113543661): substance-K receptor isoform X1 [K04223]
tacr3l (113524539): neuromedin-K receptor-like isoform X1 [K04224]
113525310: neuromedin-K receptor-like [K04224]
tacr3a (113545720): neuromedin-K receptor [K04224]
113539504: adenosine receptor A1-like [K04265]
adora1b (113547473): adenosine receptor A1-like [K04265]
adora2ab (113542994): adenosine receptor A2a [K04266]
adora2b (113531619): adenosine receptor A2b [K04267]
113538754: histamine H2 receptor-like [K04268]
113526825: P2Y purinoceptor 2-like [K04269]
113526884: P2Y purinoceptor 2-like [K04269]
113529538: P2Y purinoceptor 1-like [K04270]
113529694: uracil nucleotide/cysteinyl leukotriene receptor-like [K04270, K04272]
si:dkey-78k11.9 (113530332): P2Y purinoceptor 1-like [K04270]
p2ry1 (113534836): P2Y purinoceptor 1 [K04270]
p2ry4 (113528821): P2Y purinoceptor 4-like [K04271]
p2ry6 (113526422): P2Y purinoceptor 6 [K04272]
p2ry12 (113543243): P2Y purinoceptor 12-like [K04298]
113539170: P2Y purinoceptor 14-like [K04299]
gpr171 (113539290): P2Y purinoceptor 14-like [K04299]
prkacbb (113526732): cAMP-dependent protein kinase catalytic subunit beta isoform X1 [K04345; EC 2.7.11.11]
prkacba (113531511): cAMP-dependent protein kinase catalytic subunit beta isoform X1 [K04345; EC 2.7.11.11]
prkacab (113537420): cAMP-dependent protein kinase catalytic subunit alpha-like [K04345; EC 2.7.11.11]
prkacaa (113546254): cAMP-dependent protein kinase catalytic subunit alpha [K04345; EC 2.7.11.11]
gng14 (113528466): guanine nucleotide-binding protein G(I)/G(S)/G(O) subunit gamma-12-like [K04347]
gng12b (113528961): guanine nucleotide-binding protein G(I)/G(S)/G(O) subunit gamma-12-like [K04347]
gng12a (113546454): guanine nucleotide-binding protein G(I)/G(S)/G(O) subunit gamma-12-like [K04347]
gnb1b (113530828): guanine nucleotide-binding protein G(I)/G(S)/G(T) subunit beta-1 [K04536]
gnb1a (113533258): guanine nucleotide-binding protein G(I)/G(S)/G(T) subunit beta-1 [K04536]
gnb2 (113531205): guanine nucleotide-binding protein G(I)/G(S)/G(T) subunit beta-2 [K04537]
gnb5a (113529490): guanine nucleotide-binding protein subunit beta-5 [K04539]
gnb5b (113534765): guanine nucleotide-binding protein subunit beta-5 [K04539]
gng3 (113541467): guanine nucleotide-binding protein G(I)/G(S)/G(O) subunit gamma-3 [K04540]
si:dkey-204f11.64 (113527938): guanine nucleotide-binding protein G(I)/G(S)/G(O) subunit gamma-5-like [K04542]
si:ch211-286b5.5 (113537454): guanine nucleotide-binding protein G(I)/G(S)/G(O) subunit gamma-5-like [K04542]
gng5 (113539857): guanine nucleotide-binding protein G(I)/G(S)/G(O) subunit gamma-5 [K04542]
gng7 (113540654): guanine nucleotide-binding protein G(I)/G(S)/G(O) subunit gamma-7 [K04543]
gng8 (113541730): guanine nucleotide-binding protein G(I)/G(S)/G(O) subunit gamma-8 [K04544]
gng10 (113531628): guanine nucleotide-binding protein G(I)/G(S)/G(O) subunit gamma-10 [K04545]
gng13b (113528375): guanine nucleotide-binding protein G(I)/G(S)/G(O) subunit gamma-13-like [K04547]
gng13a (113535693): guanine nucleotide-binding protein G(I)/G(S)/G(O) subunit gamma-13-like [K04547]
gngt1 (113536293): guanine nucleotide-binding protein G(T) subunit gamma-T1 [K04548]
gngt2b (113527721): guanine nucleotide-binding protein G(I)/G(S)/G(O) subunit gamma-T2 [K04549]
grm1a (113529136): metabotropic glutamate receptor 1-like isoform X1 [K04603]
grm1b (113538963): metabotropic glutamate receptor 1-like isoform X1 [K04603]
grm5a (113543677): metabotropic glutamate receptor 5 [K04604]
grm5b (113544619): metabotropic glutamate receptor 5-like [K04604]
grm2a (113536124): metabotropic glutamate receptor 2 [K04605]
grm2b (113539746): metabotropic glutamate receptor 2-like [K04605]
grm3 (113534598): metabotropic glutamate receptor 3 isoform X1 [K04606]
grm4 (113530101): metabotropic glutamate receptor 4-like isoform X1 [K04607]
113534431: metabotropic glutamate receptor 4-like [K04607]
grm6a (113535151): metabotropic glutamate receptor 6-like [K04608]
grm7 (113538091): metabotropic glutamate receptor 7-like [K04609]
grm8b (113529443): metabotropic glutamate receptor 8-like [K04610]
grm8a (113532273): metabotropic glutamate receptor 8-like isoform X1 [K04610]
gabbr2 (113535890): gamma-aminobutyric acid type B receptor subunit 2 [K04615]
gabbr1a (113539364): gamma-aminobutyric acid type B receptor subunit 1-like isoform X1 [K04615]
gabbr1b (113543768): gamma-aminobutyric acid type B receptor subunit 1 [K04615]
gnai3 (113527781): guanine nucleotide-binding protein G(k) subunit alpha [K04630]
gnaia (113529293): guanine nucleotide-binding protein G(i) subunit alpha-1-like isoform X1 [K04630]
gnai2a (113539622): guanine nucleotide-binding protein G(i) subunit alpha-2-like [K04630]
113533656: guanine nucleotide-binding protein G(s) subunit alpha-like [K04632]
gnas (113545913): guanine nucleotide-binding protein G(s) subunit alpha [K04632]
gnal (113533040): guanine nucleotide-binding protein G(olf) subunit alpha isoform X1 [K04633]
gnal2 (113533810): guanine nucleotide-binding protein G(olf) subunit alpha-like [K04633]
113531146: guanine nucleotide-binding protein G(q) subunit alpha-like [K04634]
gnaq (113531284): guanine nucleotide-binding protein G(q) subunit alpha [K04634]
113527868: guanine nucleotide-binding protein subunit alpha-11 [K04635]
gna11b (113533313): guanine nucleotide-binding protein G(q) subunit alpha-like [K04635]
chrna3 (113526507): nicotinic acetylcholine receptor alpha-3 [K04805]
chrna4b (113530633): nicotinic acetylcholine receptor alpha-4 [K04806]
chrna6 (113547398): nicotinic acetylcholine receptor alpha-6 [K04808]
113529634: neuronal acetylcholine receptor subunit alpha-7-like isoform X1 [K04809]
chrna11 (113534928): neuronal acetylcholine receptor subunit alpha-7-like [K04809]
chrna7a (113536759): neuronal acetylcholine receptor subunit alpha-7-like [K04809]
chrna8 (113547351): neuronal acetylcholine receptor subunit alpha-7-like [K04809]
chrnb5a (113547327): neuronal acetylcholine receptor subunit beta-2-like [K04813]
chrnb4 (113526508): nicotinic acetylcholine receptor beta-4 [K04815]
113528557: 5-hydroxytryptamine receptor 3A-like [K04819]
113536758: 5-hydroxytryptamine receptor 3A-like [K04819]
slc6a1l (113531971): sodium- and chloride-dependent GABA transporter 1-like [K05034]
slc6a1b (113537992): sodium- and chloride-dependent GABA transporter 1 [K05034]
slc6a1a (113545602): sodium- and chloride-dependent GABA transporter 1-like [K05034]
slc6a2 (113540907): sodium-dependent noradrenaline transporter [K05035]
slc6a3 (113533694): sodium-dependent dopamine transporter isoform X1 [K05036]
slc6a4a (113532729): sodium-dependent serotonin transporter [K05037]
slc6a4b (113542368): sodium-dependent serotonin transporter-like [K05037]
slc6a5 (113523937): sodium- and chloride-dependent glycine transporter 2 [K05038]
slc6a9 (113540216): sodium- and chloride-dependent glycine transporter 1 isoform X1 [K05038]
slc6a11b (113537991): sodium- and chloride-dependent GABA transporter 3 [K05044]
113534453: sodium- and chloride-dependent GABA transporter 3-like [K05045]
113534467: sodium- and chloride-dependent GABA transporter 3-like [K05045]
113541442: sodium- and chloride-dependent GABA transporter 2-like [K05045]
113541443: sodium- and chloride-dependent GABA transporter 3-like [K05045]
113527532: sodium- and chloride-dependent GABA transporter 2-like isoform X1 [K05046]
slc6a13 (113530202): sodium- and chloride-dependent GABA transporter 2-like [K05046]
113531968: sodium- and chloride-dependent GABA transporter 2-like isoform X1 [K05046]
113532402: sodium- and chloride-dependent GABA transporter 2-like isoform X1 [K05046]
113536620: sodium- and chloride-dependent GABA transporter 2-like [K05046]
113536633: sodium- and chloride-dependent GABA transporter 2-like [K05046]
113536636: sodium- and chloride-dependent GABA transporter 2-like [K05046]
gabra1 (113524590): gamma-aminobutyric acid receptor subunit alpha-1-like [K05175]
113528703: gamma-aminobutyric acid receptor subunit alpha-2-like [K05175]
gabra6a (113529985): gamma-aminobutyric acid receptor subunit alpha-4-like [K05175]
gabra5 (113545921): gamma-aminobutyric acid receptor subunit alpha-5 isoform X1 [K05175]
113524599: gamma-aminobutyric acid receptor subunit beta [K05181]
gabrb2a (113529786): gamma-aminobutyric acid receptor subunit beta [K05181]
gabrb1 (113540263): gamma-aminobutyric acid receptor subunit beta [K05181]
gabrb3 (113545920): gamma-aminobutyric acid receptor subunit beta [K05181]
gabrd (113533606): gamma-aminobutyric acid receptor subunit delta [K05184]
gabrg2 (113524589): gamma-aminobutyric acid receptor subunit gamma [K05186]
gabrg1 (113540278): gamma-aminobutyric acid receptor subunit gamma [K05186]
gabrg3 (113545932): gamma-aminobutyric acid receptor subunit gamma [K05186]
gabrzb (113538140): gamma-aminobutyric acid receptor subunit pi-like [K05189]
113538873: gamma-aminobutyric acid receptor subunit rho-1-like [K05190]
gabrb4 (113541743): gamma-aminobutyric acid receptor subunit theta [K05192]
glra1 (113529338): glycine receptor subunit alpha-1 isoform X1 [K05193]
glra3 (113545454): glycine receptor alpha-3 [K05195]
glrbb (113547170): glycine receptor subunit beta-like [K05196]
glrba (113547323): glycine receptor subunit beta-like isoform X1 [K05196]
gria1b (113541818): glutamate receptor 1-like isoform X1 [K05197]
gria2b (113547169): glutamate receptor 2-like [K05198]
gria3a (113525707): glutamate receptor 3 [K05199]
gria3b (113542736): glutamate receptor 3 [K05199]
grik1a (113543630): glutamate receptor, ionotropic kainate 1 [K05201]
grik1b (113544554): glutamate receptor, ionotropic kainate 1 [K05201]
grik3 (113533978): glutamate receptor, ionotropic kainate 3 [K05203]
grik4 (113532981): glutamate receptor, ionotropic kainate 4 [K05204]
grik5 (113542406): glutamate receptor, ionotropic kainate 5 [K05205]
grin1a (113535563): glutamate receptor ionotropic, NMDA 1-like isoform X1 [K05208]
grin1b (113536981): glutamate receptor ionotropic, NMDA 1 isoform X1 [K05208]
grin2ab (113535803): glutamate receptor ionotropic, NMDA 2A-like [K05209]
grin2aa (113546901): glutamate receptor ionotropic, NMDA 2A [K05209]
grin2ba (113524086): glutamate receptor ionotropic, NMDA 2B-like [K05210]
grin2bb (113537658): glutamate receptor ionotropic, NMDA 2B-like isoform X1 [K05210]
grin2cb (113527776): glutamate receptor ionotropic, NMDA 2C-like [K05211]
grin2ca (113528498): glutamate receptor ionotropic, NMDA 2C-like [K05211]
grin2da (113535113): glutamate receptor ionotropic, NMDA 2D-like isoform X1 [K05212]
grin2db (113542324): glutamate receptor ionotropic, NMDA 2D-like [K05212]
grin3a (113544118): glutamate receptor ionotropic, NMDA 3A [K05213]
grin3ba (113524389): glutamate receptor ionotropic, NMDA 3A-like [K05214]
grin3bb (113531650): glutamate receptor ionotropic, NMDA 3B [K05214]
p2rx1 (113531054): P2X purinoceptor 1 isoform X1 [K05215]
p2rx2 (113537142): P2X purinoceptor 2 [K05216]
p2rx3b (113539388): P2X purinoceptor 3 [K05217]
p2rx3a (113542711): P2X purinoceptor 3-like [K05217]
p2rx4a (113535677): P2X purinoceptor 4 isoform X1 [K05218]
p2rx5 (113531642): P2X purinoceptor 5-like isoform X1 [K05219]
p2rx8 (113532909): P2X purinoceptor 5-like [K05219]
pomcb (113532263): proopiomelanocortin [K05228]
pomca (113534037): proopiomelanocortin [K05228]
agrp (113540981): agouti related protein [K05231]
tac1 (113543742): tachykinin 1 [K05239]
tac3a (113530506): tachykinin 3 [K05240]
si:ch211-131k2.2 (113527389): tachykinin 4 [K05241]
slc1a1 (113540305): excitatory amino acid transporter 3 [K05612]
slc1a9 (113528227): excitatory amino acid transporter 2-like [K05613]
slc1a2b (113529850): excitatory amino acid transporter 2 isoform X1 [K05613]
slc1a2a (113540786): excitatory amino acid transporter 2-like [K05613]
slc1a3a (113525535): excitatory amino acid transporter 1-like [K05614]
slc1a3b (113544907): excitatory amino acid transporter 1 [K05614]
113534186: excitatory amino acid transporter 1-like [K05617]
113534304: excitatory amino acid transporter 1-like [K05617]
slc1a7b (113530678): excitatory amino acid transporter 5-like isoform X1 [K05618]
slc1a8a (113531643): excitatory amino acid transporter 5-like [K05618]
slc1a7a (113540438): excitatory amino acid transporter 5-like [K05618]
drd5a (113528514): D(1B) dopamine receptor [K05840]
113547737: D(1) dopamine receptor-like [K05840]
plcb2 (113538598): 1-phosphatidylinositol 4,5-bisphosphate phosphodiesterase beta-2-like [K05858; EC 3.1.4.11]
113538670: 1-phosphatidylinositol 4,5-bisphosphate phosphodiesterase beta-1-like [K05858; EC 3.1.4.11]
plcb4a (113538843): 1-phosphatidylinositol 4,5-bisphosphate phosphodiesterase beta-4-like [K05858; EC 3.1.4.11]
plcb3 (113540074): 1-phosphatidylinositol 4,5-bisphosphate phosphodiesterase beta-3-like isoform X1 [K05858; EC 3.1.4.11]
plcb4 (113545235): 1-phosphatidylinositol 4,5-bisphosphate phosphodiesterase beta-4 isoform X1 [K05858; EC 3.1.4.11]
plcb1l (113545247): 1-phosphatidylinositol 4,5-bisphosphate phosphodiesterase beta-1-like isoform X1 [K05858; EC 3.1.4.11]
gnb3b (113535131): guanine nucleotide-binding protein G(I)/G(S)/G(T) subunit beta-3 [K07825]
gnb3a (113542620): guanine nucleotide-binding protein G(I)/G(S)/G(T) subunit beta-3 [K07825]
gng2 (113543500): guanine nucleotide-binding protein G(I)/G(S)/G(O) subunit gamma-2 [K07826]
adcy1a (113545185): adenylate cyclase type 1-like [K08041; EC 4.6.1.1]
adcy1b (113547307): adenylate cyclase type 1 [K08041; EC 4.6.1.1]
adcy2a (113534051): adenylate cyclase type 2-like [K08042; EC 4.6.1.1]
adcy2b (113543796): adenylate cyclase type 2-like [K08042; EC 4.6.1.1]
adcy3a (113526734): adenylate cyclase type 3 isoform X1 [K08043; EC 4.6.1.1]
113544317: adenylate cyclase type 4-like isoform X1 [K08044; EC 4.6.1.1]
adcy5 (113525981): adenylate cyclase type 5 isoform X1 [K08045; EC 4.6.1.1]
adcy6b (113530428): adenylate cyclase type 6 [K08046; EC 4.6.1.1]
adcy7 (113540899): adenylate cyclase type 7 isoform X1 [K08047; EC 4.6.1.1]
si:dkey-206f10.1 (113532110): adenylate cyclase type 8-like [K08048; EC 4.6.1.1]
adcy8 (113543309): adenylate cyclase type 8 isoform X1 [K08048; EC 4.6.1.1]
adcy9a (113547577): adenylate cyclase type 9-like [K08049; EC 4.6.1.1]
slc18a2 (113544961): synaptic vesicular amine transporter [K08155]
slc18a1 (113546107): chromaffin granule amine transporter [K08155]
113535910: P2Y purinoceptor 11-like [K08387]
113536085: P2Y purinoceptor 11-like [K08387]
113543038: P2Y purinoceptor 13-like [K08388]
113543045: P2Y purinoceptor 13-like [K08388]
slc17a7a (113528459): vesicular glutamate transporter 1-like [K12302]
slc17a6a (113529469): vesicular glutamate transporter 2.2 [K12302]
slc17a8 (113534591): vesicular glutamate transporter 3 isoform X1 [K12302]
slc17a6b (113540890): vesicular glutamate transporter 2.1 [K12302]
slc17a7b (113546549): vesicular glutamate transporter 1-like isoform X1 [K12302]
slc17a9b (113530610): solute carrier family 17 member 9 [K12303]
slc17a9a (113533936): solute carrier family 17 member 9-like isoform X1 [K12303]
slc5a7a (113537285): high affinity choline transporter 1-like [K14387]
113547075: high-affinity choline transporter 1-like [K14387]
113527222: probable vesicular acetylcholine transporter-B [K14636]
slc18a3a (113544027): probable vesicular acetylcholine transporter-A [K14636]
113533240: vesicular inhibitory amino acid transporter-like isoform X1 [K15015]
slc32a1 (113545820): vesicular inhibitory amino acid transporter [K15015]
pdyn (113530847): proenkephalin-B [K15840]
penkb (113540496): proenkephalin-A isoform X1 [K18832]
penka (113546446): proenkephalin-A-like [K18832]
prkcbb (113528126): protein kinase C beta type isoform X1 [K19662; EC 2.7.11.13]
prkcba (113535689): protein kinase C beta type isoform X1 [K19662; EC 2.7.11.13]
prkcg (113542453): protein kinase C gamma type-like isoform X1 [K19663; EC 2.7.11.13]
113539542: opioid growth factor receptor-like protein 1 [K27951]
113539543: opioid growth factor receptor-like protein 1 [K27951]
113539544: opioid growth factor receptor-like isoform X1 [K27951]
ogfrl1 (113543960): opioid growth factor receptor-like protein 1 isoform X1 [K27951]
ogfr (113545689): opioid growth factor receptor-like [K27951]
